Organism: Chenopodium quinoa
Source: MapMan bin assignment (PLAZA 5.0)

Genes assigned to this bin (1):
- LOC110703662 (4-coumarate--CoA ligase-like 5)

MapMan bin: Phytohormone action > jasmonic acid > biosynthesis > OPC-8:CoA synthetase (ACS)
Identifier: 11.7.1.7
Parent bin: Phytohormone action > jasmonic acid > biosynthesis
